Fatty Acid Degradation in Tardiphaga robiniae Vaf 07
Subsystem of EMBL GEMs Tardiphaga robiniae Vaf 07, a genome-scale metabolic model of Tardiphaga robiniae Vaf 07. It holds 3 reactions and 8 genes.
The model file names no subsystems; reactions are grouped by the subsystem or pathway that their identifiers have in BiGG, VMH, KEGG or MetaCyc, so a group may be only a fragment of its pathway.

reaction | equation | compartment | EC | gene rule | PMID
ACOAD1: Acyl-CoA dehydrogenase (butanoyl-CoA) | Crotonoyl-CoA + H+ + NADH => Butanoyl-CoA + NAD+ | cytosol | 1.3.99.2 | WP_068730639.1 or WP_068730704.1 or WP_068731701.1 | -
ACOAD2: Acyl-CoA dehydrogenase (hexanoyl-CoA) | H+ + Trans-Hex-2-enoyl-CoA + NADH => Hexanoyl-CoA (n-C6:0CoA) + NAD+ | cytosol | 1.3.1.44 | WP_068730704.1 or WP_068731701.1 or WP_068733024.1 | -
FACOAL140: Fatty acid  CoA ligase  tetradecanoate | ATP + CoA + Tetradecanoate (n-C14:0) => AMP + Diphosphate + Tetradecanoyl-CoA (n-C14:0CoA) | cytosol | - | WP_068731346.1 or WP_068731656.1 or WP_068731785.1 or WP_068732146.1 | -